Organism: Lotus japonicus
Source: PlantRegMap
Method: promoter scan with the factor's binding motif, no further support

Genes with the motif in their promoter (566):
Lj4g3v2730350 Lj3g3v0323340 Lj2g3v1155480 Lj1g3v1386460 Lj0g3v0061739 Lj0g3v0072849 Lj0g3v0054709 Lj4g3v1880240 Lj0g3v0000429 Lj1g3v4752920 Lj6g3v1888040 Lj3g3v2809050 Lj1g3v2093250 Lj2g3v2171890 Lj2g3v0661610 Lj4g3v2400760 Lj5g3v1988580 Lj5g3v1265040 Lj1g3v3218020 Lj2g3v3125590 Lj0g3v0075649 Lj6g3v0508400 Lj1g3v3220270 Lj0g3v0127809 Lj2g3v0462540
Lj5g3v1697690 Lj0g3v0032549 Lj0g3v0008489 Lj1g3v2254720 Lj0g3v0229849 Lj0g3v0171469 Lj6g3v0938170 Lj3g3v3500170 Lj6g3v1970220 Lj2g3v0849000 Lj2g3v0000190 Lj5g3v0975290 Lj0g3v0158189 Lj5g3v0921300 Lj0g3v0082869 Lj3g3v1378370 Lj0g3v0098639 Lj2g3v3121060 Lj2g3v3125480 Lj0g3v0240339 Lj4g3v1724020 Lj5g3v1666260 Lj1g3v2811630 Lj4g3v2539320 Lj3g3v3513440
Lj6g3v2192190 Lj6g3v1915960 Lj0g3v0063279 Lj2g3v2001900 Lj0g3v0017319 Lj5g3v1853470 Lj0g3v0278749 Lj0g3v0073409 Lj0g3v0165989 Lj0g3v0000639 Lj0g3v0199009 Lj5g3v0404860 Lj1g3v4081750 Lj0g3v0129119 Lj0g3v0159629 Lj0g3v0020129 Lj1g3v4467770 Lj0g3v0207209 Lj0g3v0188879 Lj2g3v0115040 Lj6g3v1300850 Lj0g3v0089909 Lj6g3v1329840 Lj6g3v2168660 Lj3g3v0514060
Lj1g3v0968910 Lj3g3v0807570 Lj0g3v0043039 Lj4g3v1600360 Lj1g3v3847030 Lj4g3v3015080 Lj3g3v0718350 Lj1g3v4831820 Lj5g3v2260730 Lj1g3v0250020 Lj0g3v0266759 Lj5g3v0309130 Lj5g3v2237560 Lj3g3v1015430 Lj4g3v0756980 Lj4g3v1089430 Lj0g3v0200899 Lj2g3v1155180 Lj5g3v1697670 Lj2g3v2088110 Lj0g3v0148149 Lj5g3v1598320 Lj3g3v0819890 Lj2g3v0895430 Lj5g3v2237550
Lj1g3v3690040 Lj4g3v2963480 Lj3g3v1959040 Lj2g3v2017720 Lj2g3v0308650 Lj0g3v0154679 Lj6g3v0933680 Lj3g3v0744680 Lj2g3v0462750 Lj1g3v3974800 Lj5g3v0294860 Lj6g3v1371820 Lj5g3v1131750 Lj5g3v2263960 Lj1g3v2295220 Lj1g3v3254650 Lj4g3v0668120 Lj0g3v0017309 Lj3g3v2784670 Lj5g3v0868130 Lj0g3v0060429 Lj1g3v1969390 Lj2g3v0634910 Lj2g3v2974860 Lj0g3v0065269
Lj1g3v4931300 Lj4g3v0771120 Lj3g3v2723810 Lj0g3v0145509 Lj2g3v2843370 Lj0g3v0269439 Lj3g3v1425020 Lj0g3v0069279 Lj3g3v3617810 Lj1g3v2580690 Lj4g3v1202170 Lj0g3v0231279 Lj5g3v2031900 Lj3g3v1423970 Lj2g3v0914610 Lj4g3v0473030 Lj3g3v1048950 Lj2g3v3223950 Lj0g3v0133059 Lj5g3v1015730 Lj1g3v0984150 Lj2g3v1349420.2 Lj0g3v0095119 Lj3g3v0336730 Lj0g3v0275679
Lj2g3v0609620 Lj0g3v0191449 Lj4g3v0137760 Lj0g3v0266749 Lj0g3v0258099 Lj3g3v0139580 Lj4g3v0816920 Lj0g3v0017229 Lj5g3v1988570 Lj5g3v1073820 Lj6g3v2081390 Lj0g3v0168349 Lj1g3v3918190 Lj2g3v0299140 Lj6g3v1269750 Lj0g3v0194049 Lj2g3v2829850 Lj1g3v2126030 Lj3g3v3639920 Lj0g3v0126139 Lj1g3v3557100 Lj1g3v3641820 Lj0g3v0171189 Lj0g3v0159639 Lj2g3v0766600
Lj3g3v1378380 Lj0g3v0105569 Lj1g3v3329580 Lj5g3v1796830 Lj0g3v0226549 Lj0g3v0093949 Lj0g3v0185459 Lj6g3v1319760 Lj1g3v3329470 Lj4g3v1273830 Lj1g3v4081860 Lj3g3v2315430 Lj0g3v0056189 Lj0g3v0103829 Lj4g3v2119290 Lj2g3v1695280 Lj0g3v0123129 Lj4g3v1600390 Lj3g3v1876260 Lj1g3v1526110 Lj0g3v0247709 Lj0g3v0271499 Lj0g3v0160229 Lj0g3v0280589 Lj2g3v1902100
Lj4g3v0473020 Lj0g3v0200909 Lj3g3v1728990 Lj6g3v0657890 Lj4g3v0680920 Lj2g3v0694720 Lj2g3v1267200 Lj0g3v0032469 Lj0g3v0187219 Lj0g3v0085459 Lj4g3v0336370 Lj0g3v0284239 Lj0g3v0273929 Lj1g3v4479130 Lj2g3v3319260 Lj0g3v0069269 Lj2g3v2925300 Lj4g3v1539300 Lj6g3v1094860 Lj4g3v1983500 Lj5g3v2258400 Lj1g3v1525990 Lj0g3v0251499 Lj3g3v0290230 Lj2g3v2571130
Lj1g3v2373650 Lj4g3v0756990 Lj1g3v4081740 Lj1g3v1077740 Lj1g3v4752930 Lj1g3v0841520 Lj0g3v0185229 Lj2g3v0949390 Lj0g3v0093959 Lj0g3v0284859 Lj0g3v0063969 Lj3g3v1089390 Lj4g3v0408370 Lj1g3v4578710 Lj1g3v4548980 Lj3g3v1876230 Lj0g3v0087669 Lj4g3v1034370 Lj0g3v0070149 Lj3g3v2315480 Lj1g3v1380820 Lj2g3v0916180 Lj0g3v0225589 Lj6g3v1049150 Lj1g3v2404350
Lj6g3v0938070 Lj0g3v0232339 Lj2g3v0992540 Lj5g3v1004280 Lj2g3v0276510 Lj5g3v0841000 Lj2g3v0582820 Lj3g3v2719950 Lj5g3v0002160 Lj5g3v1697680 Lj1g3v3641810 Lj4g3v0708660 Lj0g3v0137569 Lj0g3v0048679 Lj2g3v0636390 Lj1g3v2979200 Lj1g3v4998470 Lj4g3v2171460 Lj0g3v0106829 Lj1g3v1079430 Lj4g3v0412640 Lj5g3v1129670 Lj6g3v0204700 Lj0g3v0068669 Lj3g3v3711310
Lj4g3v2820140 Lj1g3v2097280 Lj0g3v0049509 Lj1g3v4763520 Lj0g3v0125779 Lj0g3v0046199 Lj6g3v1229370 Lj1g3v2979180 Lj0g3v0203979 Lj1g3v0264350 Lj1g3v1079420 Lj5g3v0511040 Lj4g3v1893240 Lj6g3v1915650 Lj2g3v0582830 Lj4g3v2949950 Lj2g3v2555900 Lj5g3v1605520 Lj0g3v0187229 Lj5g3v0642780 Lj6g3v2218900 Lj2g3v2926380 Lj3g3v3513680 Lj0g3v0079569 Lj3g3v3053390
Lj0g3v0267469 Lj3g3v2665420 Lj3g3v0937600 Lj1g3v3904170 Lj6g3v0291920 Lj5g3v0920960 Lj0g3v0204509 Lj4g3v2228970 Lj0g3v0267029 Lj1g3v1079230 Lj4g3v3115090 Lj1g3v1686710 Lj3g3v2735150 Lj1g3v0438910 Lj2g3v1670780 Lj0g3v0072249 Lj0g3v0079559 Lj0g3v0267539 Lj6g3v1984510 Lj0g3v0255779 Lj1g3v2374840 Lj0g3v0134819 Lj2g3v2001450 Lj4g3v0071050 Lj0g3v0176499
Lj0g3v0049789 Lj2g3v1805140 Lj0g3v0077909 Lj2g3v1277310 Lj1g3v3458530 Lj6g3v0561840 Lj1g3v3580590.2 Lj0g3v0138709 Lj3g3v0514070 Lj4g3v0450000 Lj2g3v1877690 Lj3g3v2995590 Lj4g3v0200150 Lj1g3v2141070 Lj2g3v1470850 Lj1g3v3964600 Lj4g3v0336130 Lj4g3v1865750 Lj4g3v1333340 Lj0g3v0280209 Lj1g3v3170100 Lj3g3v1487200 Lj2g3v1470860 Lj1g3v4779510 Lj4g3v2172560
Lj4g3v1328900 Lj0g3v0184419 Lj1g3v0969930 Lj2g3v0608560 Lj0g3v0120999 Lj2g3v0856510 Lj4g3v1090510 Lj2g3v0687990 Lj2g3v2171900 Lj6g3v0002290 Lj3g3v0462120 Lj2g3v1510620 Lj0g3v0015839 Lj3g3v0429250 Lj1g3v2922650 Lj0g3v0167339 Lj0g3v0285489 Lj0g3v0134029 Lj1g3v1819870 Lj4g3v2871870 Lj4g3v0281040 Lj4g3v3116350 Ljmitog3v0000440 Lj1g3v0898820 Lj0g3v0212059
Lj2g3v2015200 Lj0g3v0060299 Lj2g3v0000200 Lj2g3v2088130 Lj6g3v2017460 Lj4g3v2133920 Lj1g3v2608130 Lj1g3v4789570 Lj4g3v0768480 Lj6g3v1692910 Lj1g3v2609230 Lj2g3v1069230 Lj0g3v0171459 Lj0g3v0017329 Lj0g3v0067669 Lj0g3v0079369 Lj5g3v2027150 Lj0g3v0186179 Lj0g3v0048659 Lj1g3v2824930 Lj1g3v0026680 Lj3g3v1543520 Lj2g3v2088120 Lj3g3v1421800 Lj4g3v1037630
Lj3g3v0462380 Lj0g3v0129609 Lj4g3v3114810 Lj2g3v1588520 Lj0g3v0141789 Lj4g3v0449990 Lj6g3v0057750 Lj3g3v2809060 Lj0g3v0063979 Lj1g3v3943740 Lj4g3v1600370 Lj0g3v0005889 Lj0g3v0217459 Lj3g3v3666560 Lj3g3v3069030 Lj0g3v0117359 Lj3g3v1820540 Lj2g3v1536330 Lj0g3v0161899 Lj3g3v2888370 Lj3g3v0428790 Lj3g3v2315460 Lj0g3v0209479 Lj0g3v0032109 Lj2g3v1779810
Lj0g3v0269529 Lj2g3v2183320 Lj0g3v0059279 Lj0g3v0274279 Lj1g3v3902490 Lj5g3v1722680 Lj3g3v1261160 Lj0g3v0009789 Lj0g3v0157089 Lj5g3v1129570 Lj0g3v0114079 Lj3g3v1421810 Lj0g3v0162779 Lj0g3v0075399 Lj6g3v0585840 Lj1g3v4288920 Lj3g3v3083410 Lj2g3v1984940 Lj2g3v2017570 Lj5g3v0510870 Lj0g3v0193049 Lj5g3v0975580 Lj5g3v0626690 Lj3g3v0965390 Lj1g3v3764990
Lj0g3v0187209 Lj6g3v2081340 Lj5g3v2013720 Lj6g3v0526160 Lj4g3v0337970 Lj4g3v0070960 Lj0g3v0186299 Lj5g3v1427710 Lj6g3v0280850 Lj5g3v0255530 Lj2g3v1196750 Lj5g3v1957000 Lj2g3v1034720 Lj0g3v0151839 Lj1g3v0415330 Lj0g3v0260439 Lj1g3v3328920 Lj1g3v1932550 Lj0g3v0091679 Lj0g3v0146639 Lj1g3v3063870 Lj6g3v1966840 Lj5g3v1003220 Lj0g3v0184959 Lj4g3v2021640
Lj4g3v1202160 Lj0g3v0269569 Lj1g3v1289040 Lj5g3v1889580 Lj2g3v1022250 Lj1g3v4931560 Lj4g3v1273580 Lj0g3v0112129 Lj0g3v0043809 Lj5g3v0845650 Lj1g3v3329020 Lj2g3v2926400 Lj5g3v2169540 Lj2g3v1172630 Lj2g3v2974780 Lj1g3v3978200 Lj0g3v0285309 Lj2g3v2661460 Lj3g3v1129000 Lj1g3v1720130 Lj2g3v0856500 Lj2g3v0661330 Lj5g3v0466010 Lj4g3v2604230 Lj0g3v0199289
Lj0g3v0074069 Lj0g3v0200119 Lj1g3v3835540 Lj1g3v2373660 Lj5g3v2237570 Lj0g3v0177149 Lj0g3v0144279 Lj5g3v0614980 Lj1g3v0438920 Lj6g3v1722690 Lj3g3v0012370 Lj3g3v3513670 Lj2g3v3109470 Lj1g3v2582330 Lj2g3v0856440 Lj1g3v2835950 Lj1g3v4955210 Lj0g3v0246819 Lj1g3v4515700 Lj0g3v0225599 Lj3g3v0708130 Lj3g3v0429350 Lj0g3v0267739 Lj2g3v1172450 Lj1g3v2727110
Lj2g3v2017530 Lj1g3v2113660 Lj1g3v0913210 Lj0g3v0009259 Lj0g3v0243479 Lj0g3v0268049 Lj6g3v0931360 Lj5g3v0642790 Lj0g3v0042319 Lj1g3v4931310 Lj5g3v0614680 Lj1g3v3704940 Lj1g3v4779480 Lj0g3v0217679 Lj1g3v2840240 Lj2g3v0191560 Lj3g3v0937680 Lj1g3v4554620 Lj0g3v0122819 Lj0g3v0207009 Lj1g3v1077750 Lj6g3v1915640 Lj0g3v0188319 Lj6g3v1371810 Lj4g3v0473160
Lj1g3v0411320 Lj0g3v0280509 Lj1g3v3718130 Lj0g3v0128169 Lj5g3v1017000 Lj0g3v0172479 Lj5g3v1697660 Lj0g3v0272509 Lj0g3v0151809 Lj4g3v1983260 Lj0g3v0276459 Lj6g3v1333090 Lj3g3v3714390 Lj0g3v0008149 Lj1g3v2546220 Lj6g3v0927480

Regulon: Lj6g3v1589790 targets
